Organism: Corynebacterium tuscaniense. Proteins placed by automatic annotation (unreviewed entries).

Sub-pathway: biotin from 7,8-diaminononanoate
Step 2 of 2: biotin synthase (EC 2.8.1.6). Genes: bioB (CJ203_05985, A0A2N6T4P7)
  (4R,5S)-dethiobiotin + (sulfur carrier)-SH + 2 reduced [2Fe-2S]-[ferredoxin] + 2 S-adenosyl-L-methionine = (sulfur carrier)-H + biotin + 2 5'-deoxyadenosine + 2 L-methionine + 2 oxidized [2Fe-2S]-[ferredoxin] [RHEA:22060]

Pathway: biotin biosynthesis (cofactor biosynthesis) in Corynebacterium tuscaniense.
